Cholesterol biosynthesis in Mesembrinibis cayennensis

Class: Steroid biosynthesis. Proteins placed by automatic annotation (unreviewed entries).

Member: 7-dehydrocholesterol reductase (EC 1.3.1.21). Genes: Dhcr7 (MESCAY_R10088, A0A7L0PA70)
  cholesterol + NADP(+) = 7-dehydrocholesterol + NADPH + H(+) [RHEA:23984]
  7-dehydrodesmosterol + NADPH + H(+) = desmosterol + NADP(+) [RHEA:46740]
